A KEGG organism pathway
Organism: Staphylococcus casei (Prokaryotes > Bacteria > Bacilli > Staphylococcus)
Genes are placed on KEGG's reference pathway by orthology. The organism may not use every step.

## Reactions
  3-Oxo-OPC8-CoA => OPC6-CoA. OPC6-CoA + Acetyl-CoA <=> CoA + 3-Oxo-OPC8-CoA (R07891, EC 2.3.1.16). Catalysed by acetyl-CoA acyltransferase: QMO72_12840.
  3-Oxo-OPC6-CoA => OPC4-CoA. OPC4-CoA + Acetyl-CoA <=> CoA + 3-Oxo-OPC6-CoA (R07895, EC 2.3.1.16). Catalysed by acetyl-CoA acyltransferase: QMO72_12840.
  3-Oxo-OPC4-CoA => (+)-7-Isojasmonic acid CoA. (+)-7-Isojasmonic acid CoA + Acetyl-CoA <=> CoA + 3-Oxo-OPC4-CoA (R07899, EC 2.3.1.16). Catalysed by acetyl-CoA acyltransferase: QMO72_12840.

Name of this pathway: alpha-Linolenic acid metabolism - Staphylococcus casei
KEGG pathway scaq00592
Class: Metabolism > Lipid metabolism
